Organism: Crenobacter intestini. Proteins placed by automatic annotation (unreviewed entries).

Sub-pathway: CTP from cytidine
Step 1 of 3: uridine/cytidine kinase (EC 2.7.1.48). Genes: udk (E5K04_09225, A0A4T0UTN3)
  uridine + ATP = UMP + ADP + H(+) [RHEA:16825]
  cytidine + ATP = CMP + ADP + H(+) [RHEA:24674]

Pathway: CTP biosynthesis via salvage pathway (pyrimidine metabolism) in Crenobacter intestini.
